Regulon: LOC104240689 targets
Species: Nicotiana sylvestris
Database: PlantRegMap

Genes with the motif in their promoter (1578):
LOC104209955, LOC104209976, LOC104209983, LOC104209986, LOC104210020, LOC104210029, LOC104210049, LOC104210054, LOC104210056, LOC104210061, LOC104210123, LOC104210190, LOC104210211, LOC104210268, LOC104210327, LOC104210328, LOC104210334, LOC104210380, LOC104210395, LOC104210416, LOC104210417, LOC104210499, LOC104210508, LOC104210515, LOC104210536,
LOC104210539, LOC104210541, LOC104210567, LOC104210593, LOC104210605, LOC104210612, LOC104210620, LOC104210685, LOC104210727, LOC104210767, LOC104210771, LOC104210800, LOC104210857, LOC104210926, LOC104210980, LOC104211022, LOC104211027, LOC104211047, LOC104211065, LOC104211083, LOC104211139, LOC104211148, LOC104211226, LOC104211236, LOC104211266,
LOC104211308, LOC104211310, LOC104211344, LOC104211353, LOC104211379, LOC104211426, LOC104211428, LOC104211451, LOC104211478, LOC104211481, LOC104211519, LOC104211532, LOC104211549, LOC104211550, LOC104211555, LOC104211572, LOC104211608, LOC104211620, LOC104211657, LOC104211658, LOC104211732, LOC104211761, LOC104211790, LOC104211796, LOC104211815,
LOC104211840, LOC104211923, LOC104211938, LOC104211941, LOC104211953, LOC104211992, LOC104212059, LOC104212082, LOC104212104, LOC104212160, LOC104212173, LOC104212188, LOC104212201, LOC104212203, LOC104212209, LOC104212213, LOC104212234, LOC104212246, LOC104212272, LOC104212320, LOC104212324, LOC104212353, LOC104212358, LOC104212379, LOC104212466,
LOC104212480, LOC104212485, LOC104212489, LOC104212493, LOC104212494, LOC104212506, LOC104212525, LOC104212532, LOC104212661, LOC104212690, LOC104212708, LOC104212723, LOC104212771, LOC104212790, LOC104212833, LOC104212861, LOC104212862, LOC104212951, LOC104212989, LOC104213014, LOC104213018, LOC104213028, LOC104213080, LOC104213083, LOC104213182,
LOC104213189, LOC104213197, LOC104213285, LOC104213288, LOC104213298, LOC104213506, LOC104213580, LOC104213582, LOC104213608, LOC104213645, LOC104213697, LOC104213698, LOC104213731, LOC104213735, LOC104213737, LOC104213902, LOC104213906, LOC104213910, LOC104213941, LOC104213955, LOC104213970, LOC104213982, LOC104213990, LOC104214031, LOC104214046,
LOC104214047, LOC104214092, LOC104214109, LOC104214122, LOC104214141, LOC104214153, LOC104214169, LOC104214171, LOC104214212, LOC104214246, LOC104214341, LOC104214352, LOC104214355, LOC104214383, LOC104214400, LOC104214436, LOC104214467, LOC104214555, LOC104214603, LOC104214625, LOC104214706, LOC104214711, LOC104214725, LOC104214756, LOC104214782,
LOC104214796, LOC104214799, LOC104214837, LOC104214869, LOC104214912, LOC104215030, LOC104215064, LOC104215107, LOC104215123, LOC104215148, LOC104215154, LOC104215171, LOC104215196, LOC104215206, LOC104215260, LOC104215271, LOC104215306, LOC104215307, LOC104215317, LOC104215319, LOC104215358, LOC104215363, LOC104215404, LOC104215442, LOC104215507,
LOC104215596, LOC104215637, LOC104215656, LOC104215687, LOC104215707, LOC104215731, LOC104215741, LOC104215750, LOC104215802, LOC104215821, LOC104215871, LOC104215876, LOC104215885, LOC104215927, LOC104215939, LOC104216011, LOC104216080, LOC104216096, LOC104216130, LOC104216159, LOC104216183, LOC104216189, LOC104216196, LOC104216304, LOC104216323,
LOC104216336, LOC104216361, LOC104216389, LOC104216393, LOC104216423, LOC104216451, LOC104216467, LOC104216488, LOC104216509, LOC104216558, LOC104216605, LOC104216709, LOC104216724, LOC104216728, LOC104216747, LOC104216802, LOC104216805, LOC104216878, LOC104216885, LOC104216894, LOC104216904, LOC104216941, LOC104216942, LOC104216962, LOC104216970,
LOC104216988, LOC104216996, LOC104217046, LOC104217098, LOC104217105, LOC104217116, LOC104217178, LOC104217186, LOC104217211, LOC104217271, LOC104217293, LOC104217297, LOC104217315, LOC104217346, LOC104217350, LOC104217357, LOC104217377, LOC104217411, LOC104217421, LOC104217443, LOC104217454, LOC104217462, LOC104217505, LOC104217512, LOC104217616,
LOC104217644, LOC104217647, LOC104217656, LOC104217711, LOC104217749, LOC104217893, LOC104217927, LOC104217932, LOC104217966, LOC104218020, LOC104218085, LOC104218232, LOC104218238, LOC104218240, LOC104218247, LOC104218294, LOC104218298, LOC104218325, LOC104218329, LOC104218350, LOC104218362, LOC104218376, LOC104218377, LOC104218450, LOC104218463,
LOC104218467, LOC104218484, LOC104218514, LOC104218534, LOC104218574, LOC104218593, LOC104218602, LOC104218615, LOC104218619, LOC104218642, LOC104218682, LOC104218700, LOC104218714, LOC104218726, LOC104218731, LOC104218755, LOC104218771, LOC104218796, LOC104218798, LOC104218805, LOC104218825, LOC104218846, LOC104218848, LOC104218862, LOC104218898,
LOC104218940, LOC104218949, LOC104218950, LOC104218956, LOC104219008, LOC104219010, LOC104219011, LOC104219024, LOC104219040, LOC104219136, LOC104219167, LOC104219225, LOC104219239, LOC104219259, LOC104219271, LOC104219274, LOC104219323, LOC104219356, LOC104219375, LOC104219409, LOC104219418, LOC104219450, LOC104219469, LOC104219495, LOC104219540,
LOC104219571, LOC104219572, LOC104219581, LOC104219642, LOC104219658, LOC104219673, LOC104219705, LOC104219745, LOC104219785, LOC104219791, LOC104219820, LOC104219828, LOC104219840, LOC104219842, LOC104219844, LOC104219851, LOC104219855, LOC104219857, LOC104219875, LOC104219914, LOC104219927, LOC104219932, LOC104219943, LOC104219946, LOC104219984,
LOC104219985, LOC104219986, LOC104220028, LOC104220062, LOC104220068, LOC104220110, LOC104220185, LOC104220196, LOC104220197, LOC104220261, LOC104220271, LOC104220272, LOC104220335, LOC104220357, LOC104220383, LOC104220399, LOC104220408, LOC104220423, LOC104220429, LOC104220453, LOC104220454, LOC104220481, LOC104220498, LOC104220517, LOC104220589,
LOC104220617, LOC104220638, LOC104220667, LOC104220682, LOC104220732, LOC104220768, LOC104220779, LOC104220816, LOC104220817, LOC104220852, LOC104220854, LOC104220865, LOC104220883, LOC104220891, LOC104220950, LOC104220966, LOC104221006, LOC104221052, LOC104221096, LOC104221118, LOC104221137, LOC104221166, LOC104221176, LOC104221214, LOC104221219,
LOC104221220, LOC104221229, LOC104221259, LOC104221294, LOC104221326, LOC104221350, LOC104221362, LOC104221393, LOC104221398, LOC104221402, LOC104221481, LOC104221516, LOC104221594, LOC104221689, LOC104221857, LOC104221911, LOC104221960, LOC104221982, LOC104222000, LOC104222009, LOC104222038, LOC104222051, LOC104222090, LOC104222128, LOC104222140,
LOC104222208, LOC104222231, LOC104222241, LOC104222264, LOC104222299, LOC104222333, LOC104222387, LOC104222401, LOC104222408, LOC104222417, LOC104222443, LOC104222445, LOC104222474, LOC104222507, LOC104222526, LOC104222549, LOC104222577, LOC104222588, LOC104222639, LOC104222694, LOC104222758, LOC104222781, LOC104222809, LOC104222894, LOC104222898,
LOC104222929, LOC104223057, LOC104223067, LOC104223075, LOC104223083, LOC104223106, LOC104223151, LOC104223198, LOC104223255, LOC104223263, LOC104223296, LOC104223302, LOC104223318, LOC104223339, LOC104223342, LOC104223346, LOC104223370, LOC104223423, LOC104223488, LOC104223503, LOC104223506, LOC104223535, LOC104223559, LOC104223582, LOC104223607,
LOC104223630, LOC104223639, LOC104223703, LOC104223720, LOC104223841, LOC104223847, LOC104223870, LOC104223893, LOC104223965, LOC104223977, LOC104223995, LOC104224026, LOC104224065, LOC104224135, LOC104224163, LOC104224247, LOC104224307, LOC104224322, LOC104224324, LOC104224360, LOC104224374, LOC104224439, LOC104224447, LOC104224473, LOC104224491,
LOC104224528, LOC104224575, LOC104224644, LOC104224672, LOC104224693, LOC104224702, LOC104224711, LOC104224748, LOC104224796, LOC104224801, LOC104224855, LOC104224857, LOC104224864, LOC104224904, LOC104224916, LOC104224917, LOC104225003, LOC104225011, LOC104225060, LOC104225064, LOC104225081, LOC104225096, LOC104225098, LOC104225104, LOC104225113,
LOC104225119, LOC104225125, LOC104225127, LOC104225144, LOC104225194, LOC104225252, LOC104225269, LOC104225309, LOC104225373, LOC104225447, LOC104225479, LOC104225480, LOC104225520, LOC104225529, LOC104225621, LOC104225626, LOC104225633, LOC104225653, LOC104225654, LOC104225676, LOC104225699, LOC104225711, LOC104225715, LOC104225762, LOC104225772,
LOC104225792, LOC104225808, LOC104225831, LOC104225866, LOC104225872, LOC104225880, LOC104225894, LOC104225909, LOC104225949, LOC104225957, LOC104226002, LOC104226016, LOC104226017, LOC104226044, LOC104226045, LOC104226053, LOC104226068, LOC104226124, LOC104226163, LOC104226175, LOC104226259, LOC104226269, LOC104226273, LOC104226274, LOC104226300,
LOC104226383, LOC104226402, LOC104226414, LOC104226458, LOC104226481, LOC104226554, LOC104226616, LOC104226620, LOC104226622, LOC104226709, LOC104226719, LOC104226722, LOC104226741, LOC104226754, LOC104226791, LOC104226803, LOC104226866, LOC104226868, LOC104226881, LOC104226892, LOC104226901, LOC104226908, LOC104226949, LOC104226959, LOC104226983,
LOC104227001, LOC104227034, LOC104227040, LOC104227119, LOC104227123, LOC104227209, LOC104227219, LOC104227257, LOC104227314, LOC104227322, LOC104227344, LOC104227364, LOC104227396, LOC104227412, LOC104227414, LOC104227421, LOC104227445, LOC104227454, LOC104227458, LOC104227471, LOC104227496, LOC104227517, LOC104227525, LOC104227586, LOC104227607,
LOC104227663, LOC104227682, LOC104227724, LOC104227772, LOC104227780, LOC104227783, LOC104227793, LOC104227795, LOC104227811, LOC104227823, LOC104227829, LOC104227838, LOC104227878, LOC104227883, LOC104227900, LOC104227905, LOC104227906, LOC104227923, LOC104227955, LOC104228052, LOC104228053, LOC104228094, LOC104228101, LOC104228128, LOC104228132,
LOC104228135, LOC104228144, LOC104228190, LOC104228204, LOC104228219, LOC104228229, LOC104228282, LOC104228373, LOC104228404, LOC104228464, LOC104228471, LOC104228487, LOC104228521, LOC104228544, LOC104228580, LOC104228588, LOC104228614, LOC104228637, LOC104228670, LOC104228681, LOC104228697, LOC104228701, LOC104228733, LOC104228737, LOC104228739,
LOC104228787, LOC104228853, LOC104228863, LOC104228870, LOC104228875, LOC104228907, LOC104228918, LOC104228936, LOC104228997, LOC104229022, LOC104229072, LOC104229113, LOC104229137, LOC104229189, LOC104229279, LOC104229349, LOC104229371, LOC104229379, LOC104229395, LOC104229439, LOC104229450, LOC104229461, LOC104229535, LOC104229553, LOC104229566,
LOC104229567, LOC104229571, LOC104229614, LOC104229617, LOC104229620, LOC104229695, LOC104229724, LOC104229869, LOC104229873, LOC104229910, LOC104229924, LOC104229961, LOC104229983, LOC104229993, LOC104230028, LOC104230041, LOC104230055, LOC104230096, LOC104230112, LOC104230113, LOC104230132, LOC104230237, LOC104230324, LOC104230338, LOC104230348,
LOC104230430, LOC104230435, LOC104230436, LOC104230469, LOC104230477, LOC104230490, LOC104230520, LOC104230545, LOC104230547, LOC104230554, LOC104230559, LOC104230648, LOC104230690, LOC104230696, LOC104230705, LOC104230740, LOC104230757, LOC104230770, LOC104230826, LOC104230832, LOC104230845, LOC104230846, LOC104230898, LOC104230912, LOC104230928,
LOC104230985, LOC104230991, LOC104231007, LOC104231018, LOC104231027, LOC104231030, LOC104231103, LOC104231126, LOC104231137, LOC104231160, LOC104231163, LOC104231229, LOC104231232, LOC104231252, LOC104231265, LOC104231266, LOC104231270, LOC104231324, LOC104231350, LOC104231362, LOC104231435, LOC104231438, LOC104231484, LOC104231505, LOC104231510,
LOC104231526, LOC104231538, LOC104231574, LOC104231596, LOC104231650, LOC104231686, LOC104231706, LOC104231870, LOC104231941, LOC104231954, LOC104231971, LOC104231984, LOC104231989, LOC104232005, LOC104232034, LOC104232044, LOC104232078, LOC104232091, LOC104232106, LOC104232148, LOC104232149, LOC104232199, LOC104232224, LOC104232236, LOC104232248,
LOC104232264, LOC104232279, LOC104232280, LOC104232283, LOC104232286, LOC104232298, LOC104232333, LOC104232340, LOC104232425, LOC104232468, LOC104232473, LOC104232475, LOC104232476, LOC104232497, LOC104232520, LOC104232522, LOC104232535, LOC104232539, LOC104232547, LOC104232576, LOC104232596, LOC104232626, LOC104232669, LOC104232699, LOC104232716,
LOC104232759, LOC104232781, LOC104232817, LOC104232842, LOC104232860, LOC104232898, LOC104232927, LOC104232931, LOC104233001, LOC104233010, LOC104233021, LOC104233060, LOC104233083, LOC104233087, LOC104233088, LOC104233158, LOC104233243, LOC104233250, LOC104233251, LOC104233296, LOC104233331, LOC104233351, LOC104233411, LOC104233416, LOC104233436,
LOC104233458, LOC104233475, LOC104233546, LOC104233555, LOC104233557, LOC104233597, LOC104233601, LOC104233614, LOC104233617, LOC104233623, LOC104233740, LOC104233762, LOC104233776, LOC104233801, LOC104233845, LOC104233855, LOC104233870, LOC104233875, LOC104233893, LOC104233916, LOC104233942, LOC104233991, LOC104233997, LOC104234091, LOC104234134,
LOC104234163, LOC104234182, LOC104234188, LOC104234222, LOC104234237, LOC104234249, LOC104234252, LOC104234264, LOC104234268, LOC104234273, LOC104234279, LOC104234283, LOC104234309, LOC104234316, LOC104234372, LOC104234386, LOC104234391, LOC104234410, LOC104234414, LOC104234416, LOC104234417, LOC104234436, LOC104234462, LOC104234534, LOC104234576,
LOC104234579, LOC104234643, LOC104234654, LOC104234705, LOC104234714, LOC104234718, LOC104234774, LOC104234787, LOC104234790, LOC104234810, LOC104234817, LOC104234826, LOC104234860, LOC104234882, LOC104234940, LOC104234966, LOC104234968, LOC104234983, LOC104234987, LOC104235055, LOC104235099, LOC104235132, LOC104235208, LOC104235236, LOC104235240,
LOC104235249, LOC104235283, LOC104235298, LOC104235316, LOC104235325, LOC104235340, LOC104235364, LOC104235422, LOC104235480, LOC104235493, LOC104235512, LOC104235517, LOC104235550, LOC104235555, LOC104235560, LOC104235573, LOC104235582, LOC104235619, LOC104235630, LOC104235644, LOC104235662, LOC104235672, LOC104235696, LOC104235720, LOC104235726,
LOC104235743, LOC104235816, LOC104235830, LOC104235839, LOC104235869, LOC104235870, LOC104235905, LOC104235935, LOC104235947, LOC104235951, LOC104235964, LOC104236003, LOC104236004, LOC104236014, LOC104236029, LOC104236033, LOC104236056, LOC104236059, LOC104236068, LOC104236166, LOC104236179, LOC104236184, LOC104236205, LOC104236207, LOC104236216,
LOC104236252, LOC104236262, LOC104236337, LOC104236381, LOC104236435, LOC104236467, LOC104236476, LOC104236479, LOC104236486, LOC104236491, LOC104236501, LOC104236530, LOC104236563, LOC104236568, LOC104236629, LOC104236640, LOC104236664, LOC104236717, LOC104236753, LOC104236823, LOC104236834, LOC104236844, LOC104236897, LOC104236969, LOC104236970,
LOC104236977, LOC104236981, LOC104236984, LOC104237038, LOC104237043, LOC104237066, LOC104237070, LOC104237071, LOC104237086, LOC104237155, LOC104237190, LOC104237191, LOC104237224, LOC104237241, LOC104237252, LOC104237272, LOC104237295, LOC104237322, LOC104237335, LOC104237338, LOC104237348, LOC104237355, LOC104237366, LOC104237376, LOC104237410,
LOC104237413, LOC104237466, LOC104237475, LOC104237492, LOC104237521, LOC104237530, LOC104237587, LOC104237670, LOC104237672, LOC104237673, LOC104237693, LOC104237696, LOC104237708, LOC104237710, LOC104237780, LOC104237818, LOC104237844, LOC104237890, LOC104237903, LOC104237932, LOC104237938, LOC104237945, LOC104238038, LOC104238041, LOC104238055,
LOC104238067, LOC104238092, LOC104238114, LOC104238155, LOC104238157, LOC104238204, LOC104238205, LOC104238232, LOC104238241, LOC104238253, LOC104238267, LOC104238269, LOC104238275, LOC104238276, LOC104238279, LOC104238281, LOC104238302, LOC104238319, LOC104238324, LOC104238393, LOC104238496, LOC104238501, LOC104238507, LOC104238519, LOC104238520,
LOC104238521, LOC104238523, LOC104238600, LOC104238615, LOC104238645, LOC104238673, LOC104238678, LOC104238729, LOC104238802, LOC104238803, LOC104238838, LOC104238864, LOC104238887, LOC104238908, LOC104238944, LOC104239009, LOC104239136, LOC104239169, LOC104239173, LOC104239177, LOC104239185, LOC104239188, LOC104239216, LOC104239226, LOC104239332,
LOC104239342, LOC104239348, LOC104239357, LOC104239360, LOC104239370, LOC104239396, LOC104239408, LOC104239499, LOC104239533, LOC104239579, LOC104239599, LOC104239657, LOC104239687, LOC104239695, LOC104239742, LOC104239745, LOC104239756, LOC104239788, LOC104239802, LOC104239814, LOC104239933, LOC104239937, LOC104239968, LOC104239999, LOC104240002,
LOC104240006, LOC104240022, LOC104240025, LOC104240034, LOC104240043, LOC104240069, LOC104240107, LOC104240117, LOC104240161, LOC104240164, LOC104240172, LOC104240184, LOC104240241, LOC104240242, LOC104240251, LOC104240256, LOC104240322, LOC104240348, LOC104240349, LOC104240401, LOC104240432, LOC104240443, LOC104240498, LOC104240516, LOC104240617,
LOC104240662, LOC104240673, LOC104240695, LOC104240702, LOC104240717, LOC104240768, LOC104240803, LOC104240814, LOC104240817, LOC104240871, LOC104240874, LOC104240880, LOC104240904, LOC104240930, LOC104240934, LOC104240939, LOC104240940, LOC104240971, LOC104240993, LOC104241016, LOC104241017, LOC104241040, LOC104241044, LOC104241061, LOC104241098,
LOC104241118, LOC104241136, LOC104241195, LOC104241197, LOC104241203, LOC104241263, LOC104241280, LOC104241286, LOC104241297, LOC104241355, LOC104241373, LOC104241376, LOC104241403, LOC104241446, LOC104241453, LOC104241455, LOC104241482, LOC104241506, LOC104241578, LOC104241580, LOC104241606, LOC104241651, LOC104241692, LOC104241694, LOC104241768,
LOC104241957, LOC104241974, LOC104242024, LOC104242060, LOC104242070, LOC104242088, LOC104242118, LOC104242120, LOC104242135, LOC104242143, LOC104242150, LOC104242153, LOC104242167, LOC104242231, LOC104242262, LOC104242275, LOC104242296, LOC104242404, LOC104242498, LOC104242502, LOC104242505, LOC104242509, LOC104242515, LOC104242531, LOC104242580,
LOC104242650, LOC104242669, LOC104242688, LOC104242702, LOC104242725, LOC104242726, LOC104242744, LOC104242752, LOC104242789, LOC104242815, LOC104242828, LOC104242834, LOC104242896, LOC104242897, LOC104242975, LOC104242977, LOC104243028, LOC104243031, LOC104243055, LOC104243058, LOC104243136, LOC104243203, LOC104243225, LOC104243237, LOC104243248,
LOC104243278, LOC104243304, LOC104243314, LOC104243315, LOC104243320, LOC104243328, LOC104243349, LOC104243363, LOC104243406, LOC104243408, LOC104243417, LOC104243505, LOC104243512, LOC104243552, LOC104243647, LOC104243653, LOC104243698, LOC104243733, LOC104243743, LOC104243747, LOC104243760, LOC104243766, LOC104243781, LOC104243821, LOC104243834,
LOC104243855, LOC104243865, LOC104243877, LOC104243917, LOC104243986, LOC104243988, LOC104244026, LOC104244032, LOC104244084, LOC104244096, LOC104244122, LOC104244164, LOC104244175, LOC104244190, LOC104244204, LOC104244225, LOC104244254, LOC104244305, LOC104244322, LOC104244325, LOC104244340, LOC104244349, LOC104244355, LOC104244385, LOC104244388,
LOC104244401, LOC104244421, LOC104244462, LOC104244529, LOC104244531, LOC104244542, LOC104244545, LOC104244571, LOC104244580, LOC104244605, LOC104244654, LOC104244747, LOC104244810, LOC104244830, LOC104244852, LOC104244886, LOC104244939, LOC104244971, LOC104244975, LOC104245038, LOC104245050, LOC104245083, LOC104245094, LOC104245158, LOC104245166,
LOC104245183, LOC104245193, LOC104245218, LOC104245220, LOC104245254, LOC104245258, LOC104245271, LOC104245304, LOC104245356, LOC104245377, LOC104245386, LOC104245424, LOC104245442, LOC104245452, LOC104245562, LOC104245564, LOC104245600, LOC104245608, LOC104245622, LOC104245666, LOC104245672, LOC104245684, LOC104245698, LOC104245721, LOC104245722,
LOC104245746, LOC104245762, LOC104245893, LOC104245898, LOC104245921, LOC104245936, LOC104245960, LOC104245985, LOC104246024, LOC104246035, LOC104246082, LOC104246100, LOC104246111, LOC104246125, LOC104246176, LOC104246187, LOC104246277, LOC104246288, LOC104246298, LOC104246349, LOC104246356, LOC104246361, LOC104246372, LOC104246389, LOC104246427,
LOC104246428, LOC104246430, LOC104246436, LOC104246442, LOC104246481, LOC104246493, LOC104246503, LOC104246572, LOC104246600, LOC104246605, LOC104246609, LOC104246628, LOC104246756, LOC104246768, LOC104246810, LOC104246831, LOC104246835, LOC104246850, LOC104246869, LOC104246903, LOC104246908, LOC104246911, LOC104246927, LOC104246962, LOC104246973,
LOC104246999, LOC104247009, LOC104247014, LOC104247018, LOC104247031, LOC104247049, LOC104247082, LOC104247102, LOC104247139, LOC104247208, LOC104247221, LOC104247254, LOC104247262, LOC104247265, LOC104247288, LOC104247428, LOC104247444, LOC104247479, LOC104247519, LOC104247530, LOC104247560, LOC104247608, LOC104247633, LOC104247636, LOC104247645,
LOC104247679, LOC104247690, LOC104247715, LOC104247737, LOC104247760, LOC104247761, LOC104247799, LOC104247816, LOC104247818, LOC104247852, LOC104247853, LOC104247870, LOC104247899, LOC104247917, LOC104247925, LOC104247980, LOC104248042, LOC104248075, LOC104248092, LOC104248123, LOC104248126, LOC104248130, LOC104248132, LOC104248160, LOC104248162,
LOC104248177, LOC104248179, LOC104248188, LOC104248251, LOC104248270, LOC104248292, LOC104248307, LOC104248311, LOC104248416, LOC104248419, LOC104248420, LOC104248424, LOC104248435, LOC104248465, LOC104248541, LOC104248549, LOC104248555, LOC104248556, LOC104248562, LOC104248597, LOC104248615, LOC104248619, LOC104248636, LOC104248655, LOC104248723,
LOC104248726, LOC104248747, LOC104248780, LOC104248793, LOC104248844, LOC104248853, LOC104248861, LOC104248909, LOC104248914, LOC104248931, LOC104248934, LOC104248972, LOC104249050, LOC104249069, LOC104249076, LOC104249096, LOC104249099, LOC104249148, LOC104249156, LOC104249170, LOC104249174, LOC104249216, LOC104249235, LOC104249298, LOC104249316,
LOC104249335, LOC104249336, LOC104249380, LOC104249409, LOC104249444, LOC104249445, LOC104249511, LOC104249519, LOC104249536, LOC104249570, LOC104249605, LOC104249606, LOC104249616, LOC104249655, LOC104249668, LOC104249700, LOC104249707, LOC104249725, LOC104249787, LOC104249794, LOC104249817, LOC104249845, LOC104249848, LOC104249849, LOC104249852,
LOC104249862, LOC104249867, LOC104249955, LOC104249974, LOC104250012, LOC104250014, LOC104250048, LOC104250062, LOC104250097, LOC104250131, LOC104250160, LOC104250190, NisyCp041, psbK, rps14, TRNAG-GCC, TRNAL-CAA, TRNAM-CAU, TRNAP-AGG, TRNAQ-UUG, TRNAR-ACG, TRNAS-GCU, TRNAV-AAC, TRNAW-CCA, TRNAY-GUA,
trnI, trnQ, ycf4
